DTDP-L-rhamnose biosynthesis in Azoarcus olearius

Class: Carbohydrate biosynthesis. Proteins placed by automatic annotation (unreviewed entries).

Member: dTDP-4-dehydrorhamnose 3,5-epimerase (EC 5.1.3.13). Genes: rmlC (azo1874, A1K6N6)
  dTDP-4-dehydro-6-deoxy-alpha-D-glucose = dTDP-4-dehydro-beta-L-rhamnose [RHEA:16969]
Member: dTDP-4-dehydrorhamnose reductase (EC 1.1.1.133). Genes: azo1876 (A1K6N8)
  dTDP-beta-L-rhamnose + NADP(+) = dTDP-4-dehydro-beta-L-rhamnose + NADPH + H(+) [RHEA:21796]
